MapMan bin: External stimuli response > pathogen > defense mechanisms > WRKY33-dependent plant immunity > transcription factor (WRKY33)
Species: Eucalyptus grandis
Database: MapMan bin assignment (PLAZA 5.0)
Identifier: 26.9.3.3.1
Parent bin: External stimuli response > pathogen > defense mechanisms > WRKY33-dependent plant immunity

Genes assigned to this bin (2):
- LOC104426344 (probable WRKY transcription factor 33)
- LOC104434125 (probable WRKY transcription factor 26)
